Galactose metabolism in Granulicella tundricola MP5ACTX9

Class: Carbohydrate metabolism. Proteins placed by automatic annotation (unreviewed entries).

Member: UDP-glucose--hexose-1-phosphate uridylyltransferase (EC 2.7.7.12). Genes: AciX9_3221 (E8X1J7)
  alpha-D-galactose 1-phosphate + UDP-alpha-D-glucose = alpha-D-glucose 1-phosphate + UDP-alpha-D-galactose [RHEA:13989]
Member: UDP-glucose 4-epimerase (EC 5.1.3.2). Genes: AciX9_2747 (E8WXS6)
  UDP-alpha-D-glucose = UDP-alpha-D-galactose [RHEA:22168]
